Urate degradation in Asparagus officinalis

Class: Purine metabolism. Proteins placed by automatic annotation (unreviewed entries).

Sub-pathway: (S)-allantoin from urate
Step 1 of 3: factor independent urate hydroxylase (EC 1.7.3.3). Genes: A4U43_C04F7380 (A0A5P1F3X2)
  urate + O2 + H2O = 5-hydroxyisourate + H2O2 [RHEA:21368]
